Chromatin organisation > nucleosome remodeling > other chromatin remodeling activities > Rad5/16-like group > chromatin remodeling factor (Rad5)
Physcomitrium patens, MapMan bin assignment (MapMan store resource 542)

Identifier: 12.4.8.3.1
Parent bin: Chromatin organisation > nucleosome remodeling > other chromatin remodeling activities > Rad5/16-like group

Genes assigned to this bin (4):
pp3c24_8230v3.1 pp3c5_4990v3.1 pp3c5_5006v3.1 pp3c6_21140v3.1
